Organism: Duganella phyllosphaerae. Proteins placed by automatic annotation (unreviewed entries).

Member: lipid IVA 3-deoxy-D-manno-octulosonic acid transferase (EC 2.4.99.12). Genes: waaA (DUPY_23950, A0A1E7WNN7)
  lipid IVA (E. coli) + CMP-3-deoxy-beta-D-manno-octulosonate = alpha-Kdo-(2->6)-lipid IVA (E. coli) + CMP + H(+) [RHEA:28066]

Pathway: LPS core biosynthesis (bacterial outer membrane biogenesis) in Duganella phyllosphaerae.
